Organism: Odobenus rosmarus divergens. Proteins placed by automatic annotation (unreviewed entries).

Member: leukotriene-A4 hydrolase (EC 3.3.2.6). Genes: LTA4H (A0A2U3VXN3)
  leukotriene A4 + H2O = leukotriene B4 [RHEA:22324]

Pathway: leukotriene B4 biosynthesis (lipid metabolism) in Odobenus rosmarus divergens.
